28087.13 (emmamglass/ProbioticsAndWomensHealth): Pentose and glucuronate interconversions
Organism: Legionella sainthelensi
6 reactions and 8 genes.
The model file names no subsystems; reactions are grouped by the subsystem or pathway that their identifiers have in BiGG, VMH, KEGG or MetaCyc, so a group may be only a fragment of its pathway.
The model names genes by KEGG entries, such as lsh:CAB17_16940. These are probably homologs, not this organism's own genes.

1. 2,5-dioxopentanoate:NADP+ 5-oxidoreductase (rxn00196_c), EC 1.2.1.26, 1.2.1.3
   2,5-Dioxopentanoate + H2O + NADP ⇌ NADPH + 2-Oxoglutarate + 2 H+  (cytosol)
   Genes: lsh:CAB17_16940 or sld:T261_0279 or lsh:CAB17_17725

2. 2-Dehydro-3-deoxy-D-gluconate:NAD+ 5-oxidoreductase (rxn01124_c), EC 1.1.1.125, 1.1.1.127
   2-keto-3-deoxygluconate + NAD ⇌ 2,5-Diketo-3-deoxy-D-gluconate + NADH + H+  (cytosol)
   Genes: bon:A361_25270

3. GALU (rxn38117_c), EC 2.7.7.9
   UTP + Glucose-1-phosphate ⇌ PPi + UDP-glucose  (cytosol)
   Genes: lsh:CAB17_02280 or lsh:CAB17_08760

4. Glucuronate reductase (rxn32560_c), EC 1.1.1.19
   Gulonate + NADP ⇌ Glucuronate + NADPH + H+  (cytosol)
   Genes: cbat:M666_15795

5. D-xylose:NADP+ 1-oxidoreductase (rxn15188_c), EC 1.1.1.179
   beta-D-Xylose + NADP ⇌ D-Xylonolactone + NADPH + H+  (cytosol)
   Genes: bthv:CQJ30_02905

6. D-xylose:NAD+ 1-oxidoreductase (rxn15186_c), EC 1.1.1.121
   NAD + beta-D-Xylose ⇌ NADH + H+ + D-Xylonolactone  (cytosol)
   Genes: bthv:CQJ30_02905